Ubiquinone biosynthesis in Legionella tucsonensis

Class: Cofactor biosynthesis. Proteins placed by automatic annotation (unreviewed entries).

Member: 4-hydroxybenzoate polyprenyltransferase (EC 2.5.1.39). Genes: ubiA (Ltuc_1012, A0A0W0ZVH4)
  all-trans-octaprenyl diphosphate + 4-hydroxybenzoate = 4-hydroxy-3-(all-trans-octaprenyl)benzoate + diphosphate [RHEA:27782]
Member: 2-methoxy-6-polyprenyl-1,4-benzoquinol methylase (EC 2.1.1.201); demethylmenaquinone methyltransferase (EC 2.1.1.163). Genes: ubiE (Ltuc_0170, A0A0W0ZU65)
  a 2-methoxy-6-(all-trans-polyprenyl)benzene-1,4-diol + S-adenosyl-L-methionine = a 5-methoxy-2-methyl-3-(all-trans-polyprenyl)benzene-1,4-diol + S-adenosyl-L-homocysteine + H(+) [RHEA:28286]
  a 2-demethylmenaquinol + S-adenosyl-L-methionine = a menaquinol + S-adenosyl-L-homocysteine + H(+) [RHEA:42640]
Member: 3-demethylubiquinol 3-O-methyltransferase (EC 2.1.1.64); 2-polyprenyl-6-hydroxyphenol methylase (EC 2.1.1.222). Genes: ubiG (Ltuc_1083, A0A0W0ZVZ1)
  a 3-demethylubiquinol + S-adenosyl-L-methionine = a ubiquinol + S-adenosyl-L-homocysteine + H(+) [RHEA:44380]
  a 3-(all-trans-polyprenyl)benzene-1,2-diol + S-adenosyl-L-methionine = a 2-methoxy-6-(all-trans-polyprenyl)phenol + S-adenosyl-L-homocysteine + H(+) [RHEA:31411]
Member: 3-demethoxyubiquinol 3-hydroxylase (EC 1.14.99.60). Genes: coq7 (Ltuc_0225, A0A0W0ZTJ9)
  a 5-methoxy-2-methyl-3-(all-trans-polyprenyl)benzene-1,4-diol + AH2 + O2 = a 3-demethylubiquinol + A + H2O [RHEA:50908]
Other members. Genes: ubiB (Ltuc_0172, A0A0W0ZT15), ubiJ (Ltuc_0171, A0A0W0ZTD0), visC (Ltuc_0328, A0A0W0ZTH0), ubiH (Ltuc_0327, A0A0W0ZUG0), ubiK (Ltuc_2280, A0A0W0ZZ95)
